Organism: Komagataella pastoris. Proteins placed by automatic annotation (unreviewed entries).

Sub-pathway: L-ornithine and urea from L-arginine
Step 1 of 1: arginase (EC 3.5.3.1). Genes: CAR1 (ATY40_BA7502177, A0A1B2JCT6), ATY40_BA7504636 (A0A1B2JJ82)
  L-arginine + H2O = urea + L-ornithine [RHEA:20569]

Pathway: urea cycle (nitrogen metabolism) in Komagataella pastoris.
